Efferocytosis - Brucella microti
KEGG pathway bmr04148
Organism: Brucella microti (Prokaryotes > Bacteria > Alphaproteobacteria > Brucella)
Genes are placed on KEGG's reference pathway by orthology. The organism may not use every step.
Class: Cellular Processes > Transport and catabolism

## Genes
- rocF (BMI_II894): arginase [K01476; EC 3.5.3.1]
- BMI_II100: decarboxylase, ornithine/DAP/arginine decarboxylase family 2 [K01581; EC 4.1.1.17]
- petA (BMI_I1557): ubiquinol-cytochrome c reductase, iron-sulfur subunit [K00411; EC 7.1.1.8]
